A KEGG organism pathway
Organism: Leucobacter aridicollis (Prokaryotes > Bacteria > Actinomycetota > Leucobacter)
Projected from a reference pathway through KEGG orthologs, so not all of it need apply to this organism.

## Reaction sequence 1 (genes listed for only part of it)
1. D-Glyceraldehyde 3-phosphate + Pyruvate <=> 1-Deoxy-D-xylulose 5-phosphate. Pyruvate + D-Glyceraldehyde 3-phosphate <=> 1-Deoxy-D-xylulose 5-phosphate + CO2 (R05636, EC 2.2.1.7). Catalysed by 1-deoxy-D-xylulose-5-phosphate synthase: dxs (KI794_08070).
2. 1-Deoxy-D-xylulose 5-phosphate => 2-C-Methyl-D-erythritol 4-phosphate. 2-C-Methyl-D-erythritol 4-phosphate + NADP+ <=> 1-Deoxy-D-xylulose 5-phosphate + NADPH + H+ (R05688, EC 1.1.1.267). Catalysed by 1-deoxy-D-xylulose-5-phosphate reductoisomerase: dxr (KI794_04870).
3. 2-C-Methyl-D-erythritol 4-phosphate => 4-(Cytidine 5'-diphospho)-2-C-methyl-D-erythritol. 2-C-Methyl-D-erythritol 4-phosphate + CTP <=> 4-(Cytidine 5'-diphospho)-2-C-methyl-D-erythritol + Diphosphate (R05633, EC 2.7.7.60). Catalysed by 2-C-methyl-D-erythritol 4-phosphate cytidylyltransferase: ispD (KI794_02430).
4. 4-(Cytidine 5'-diphospho)-2-C-methyl-D-erythritol => 2-Phospho-4-(cytidine 5'-diphospho)-2-C-methyl-D-erythritol. 4-(Cytidine 5'-diphospho)-2-C-methyl-D-erythritol + ATP <=> 2-Phospho-4-(cytidine 5'-diphospho)-2-C-methyl-D-erythritol + ADP (R05634, EC 2.7.1.148). Catalysed by 4-diphosphocytidyl-2-C-methyl-D-erythritol kinase: KI794_11900.
5. 2-Phospho-4-(cytidine 5'-diphospho)-2-C-methyl-D-erythritol => 2-C-Methyl-D-erythritol 2,4-cyclodiphosphate. 2-Phospho-4-(cytidine 5'-diphospho)-2-C-methyl-D-erythritol <=> 2-C-Methyl-D-erythritol 2,4-cyclodiphosphate + CMP (R05637, EC 4.6.1.12). Catalysed by 2-C-methyl-D-erythritol 2,4-cyclodiphosphate synthase: ispF (KI794_02425).
6. 2-C-Methyl-D-erythritol 2,4-cyclodiphosphate => 1-Hydroxy-2-methyl-2-butenyl 4-diphosphate. 2-C-Methyl-D-erythritol 2,4-cyclodiphosphate + 2 Reduced ferredoxin <=> 1-Hydroxy-2-methyl-2-butenyl 4-diphosphate + H2O + 2 Oxidized ferredoxin (R08689, EC 1.17.7.1). Catalysed by (E)-4-hydroxy-3-methylbut-2-enyl-diphosphate synthase: ispG (KI794_04900). Alternatively: 1-Hydroxy-2-methyl-2-butenyl 4-diphosphate + H2O + Oxidized flavodoxin <=> 2-C-Methyl-D-erythritol 2,4-cyclodiphosphate + Reduced flavodoxin (R10859, EC 1.17.7.3). Catalysed by (E)-4-hydroxy-3-methylbut-2-enyl-diphosphate synthase: ispG.
7. 1-Hydroxy-2-methyl-2-butenyl 4-diphosphate => Isopentenyl diphosphate. 1-Hydroxy-2-methyl-2-butenyl 4-diphosphate + 2 Reduced ferredoxin + 2 H+ <=> Isopentenyl diphosphate + 2 Oxidized ferredoxin + H2O (R05884, EC 1.17.7.4). Catalysed by 4-hydroxy-3-methylbut-2-en-1-yl diphosphate reductase: KI794_04415.
8. Isopentenyl diphosphate <=> Dimethylallyl diphosphate. Reaction R01123. No gene is listed for this step.

## Reaction sequence 2
1. Dimethylallyl diphosphate + Isopentenyl diphosphate => Geranyl diphosphate. Dimethylallyl diphosphate + Isopentenyl diphosphate <=> Diphosphate + Geranyl diphosphate (R01658, EC 2.5.1.1). Catalysed by geranylgeranyl diphosphate synthase, type I: KI794_06780.
2. Geranyl diphosphate + Isopentenyl diphosphate => trans,trans-Farnesyl diphosphate. Geranyl diphosphate + Isopentenyl diphosphate <=> Diphosphate + trans,trans-Farnesyl diphosphate (R02003, EC 2.5.1.10). Catalysed by geranylgeranyl diphosphate synthase, type I: KI794_06780.
3. trans,trans-Farnesyl diphosphate + Isopentenyl diphosphate => Geranylgeranyl diphosphate. trans,trans-Farnesyl diphosphate + Isopentenyl diphosphate <=> Diphosphate + Geranylgeranyl diphosphate (R02061, EC 2.5.1.29). Catalysed by geranylgeranyl diphosphate synthase, type I: KI794_06780.

## Further reactions
* Acetyl-CoA <=> Acetoacetyl-CoA. 2 Acetyl-CoA <=> CoA + Acetoacetyl-CoA (R00238, EC 2.3.1.9). Catalysed by acetyl-CoA C-acetyltransferase: KI794_05910, KI794_05915, KI794_06450, KI794_06505, KI794_10805, KI794_14330.
* (S)-3-Hydroxy-3-methylglutaryl-CoA <=> (R)-Mevalonate. (R)-Mevalonate + CoA + 2 NAD+ <=> (S)-3-Hydroxy-3-methylglutaryl-CoA + 2 NADH + 2 H+ (R02081, EC 1.1.1.88). Catalysed by hydroxymethylglutaryl-CoA reductase: KI794_01435.
* Geranyl diphosphate + Isopentenyl diphosphate => 2-cis,6-trans-Farnesyl diphosphate. Geranyl diphosphate + Isopentenyl diphosphate <=> 2-cis,6-trans-Farnesyl diphosphate + Diphosphate (R08528, EC 2.5.1.68). Catalysed by short-chain Z-isoprenyl diphosphate synthase: KI794_02635.
* 1-Hydroxy-2-methyl-2-butenyl 4-diphosphate => Dimethylallyl diphosphate. Dimethylallyl diphosphate + 2 Oxidized ferredoxin + H2O <=> 1-Hydroxy-2-methyl-2-butenyl 4-diphosphate + 2 Reduced ferredoxin + 2 H+ (R08210, EC 1.17.7.4). Catalysed by 4-hydroxy-3-methylbut-2-en-1-yl diphosphate reductase: KI794_04415.
* trans,trans-Farnesyl diphosphate => di-trans,poly-cis-Undecaprenyl diphosphate. trans,trans-Farnesyl diphosphate + 8 Isopentenyl diphosphate <=> di-trans,poly-cis-Undecaprenyl diphosphate + 8 Diphosphate (R06447, EC 2.5.1.31). Catalysed by undecaprenyl diphosphate synthase: KI794_07940.

This pathway is Terpenoid backbone biosynthesis - Leucobacter aridicollis.
KEGG pathway lari00900
Class: Metabolism > Metabolism of terpenoids and polyketides
